Fructose and mannose metabolism in Paeniclostridium sordellii R32668
Subsystem of AGORA2 Paeniclostridium sordellii R32668, a genome-scale metabolic model of Paeniclostridium sordellii R32668, version 2.01. It holds 5 reactions and 5 genes.
Reactions are grouped by the subsystem they have in other AGORA2 strains.

1. D-Fructose 1-Phosphate D-Glyceraldehyde-3-Phosphate-Lyase, EC 4.1.2.13
   D-Fructose 1-phosphate <-> Dihydroxyacetone phosphate + D-Glyceraldehyde  (cytoplasm)
   Genes: Paeniclostridium_sordellii_R32668__.RAST.CDS.3127
   Rhea 30854; KEGG R02568; MetaNetX MNXR99460

2. L-fucose isomerase, EC 5.3.1.25
   L-fucose <-> L-fuculose  (cytoplasm)
   Genes: Paeniclostridium_sordellii_R32668__.RAST.CDS.1353
   MetaNetX MNXR2192

3. L-fuculokinase, EC 2.7.1.51
   ATP + L-fuculose -> ADP + L-Fuculose 1-phosphate + H+  (cytoplasm)
   Genes: Paeniclostridium_sordellii_R32668__.RAST.CDS.1354
   MetaNetX MNXR2193

4. Alpha-galactosidase (EC 3.2.1.22)
   H2O + mannotriose (beta-1,4) <-> D-Galactose + Melibiose  (cytoplasm)
   Genes: Paeniclostridium_sordellii_R32668__.RAST.CDS.638
   MetaNetX MNXR79744

5. Phosphomannomutase, EC 5.4.2.8
   D-Mannose 1-phosphate <-> D-Mannose 6-phosphate  (cytoplasm)
   Genes: Paeniclostridium_sordellii_R32668__.RAST.CDS.2446
   Rhea 11143; KEGG R01818; MetaNetX MNXR101729